Pyruvate metabolism - Camelus ferus (Wild Bactrian camel)
KEGG pathway cfr00620
Organism: Camelus ferus (Wild Bactrian camel) (Eukaryotes > Animals > Mammals > Artiodactyla)
The steps and any description are KEGG's general ones. This genome's genes are matched to them by orthology.
Class: Metabolism > Carbohydrate metabolism

Pyruvate oxidation, pyruvate => acetyl-CoA (module M00307, complete in this genome)
1. Pyruvate + Thiamin diphosphate => 2-(alpha-Hydroxyethyl)thiamine diphosphate. Pyruvate + Thiamin diphosphate <=> 2-(alpha-Hydroxyethyl)thiamine diphosphate + CO2 (R00014, EC 1.2.4.1). Catalysed by pyruvate dehydrogenase E1 component subunit alpha: PDHA2 (102518857), PDHA1 (102524586); pyruvate dehydrogenase E1 component subunit beta: PDHB (102513176).
2. 2-(alpha-Hydroxyethyl)thiamine diphosphate + Enzyme N6-(lipoyl)lysine <=> [Dihydrolipoyllysine-residue acetyltransferase] S-acetyldihydrolipoyllysine + Thiamin diphosphate (R03270, EC 1.2.4.1). Catalysed by pyruvate dehydrogenase E1 component subunit alpha: PDHA2, PDHA1; pyruvate dehydrogenase E1 component subunit beta: PDHB.
3. [Dihydrolipoyllysine-residue acetyltransferase] S-acetyldihydrolipoyllysine <=> Acetyl-CoA + Enzyme N6-(dihydrolipoyl)lysine. Acetyl-CoA + Enzyme N6-(dihydrolipoyl)lysine <=> CoA + [Dihydrolipoyllysine-residue acetyltransferase] S-acetyldihydrolipoyllysine (R02569, EC 2.3.1.12). Catalysed by pyruvate dehydrogenase E2 component (dihydrolipoyllysine-residue acetyltransferase): DLAT (102522841).
- Alternative to steps 1-3: Pyruvate => Acetyl-CoA. Pyruvate + CoA + NAD+ <=> Acetyl-CoA + CO2 + NADH + H+ (R00209, EC 1.2.1.104). Catalysed by pyruvate dehydrogenase E1 component subunit alpha: PDHA2, PDHA1; pyruvate dehydrogenase E1 component subunit beta: PDHB; dihydrolipoyl dehydrogenase: DLD (102522148); pyruvate dehydrogenase E2 component (dihydrolipoyllysine-residue acetyltransferase): DLAT.
4. Enzyme N6-(dihydrolipoyl)lysine <=> Enzyme N6-(lipoyl)lysine. Enzyme N6-(dihydrolipoyl)lysine + NAD+ <=> Enzyme N6-(lipoyl)lysine + NADH + H+ (R07618, EC 1.8.1.4). Catalysed by dihydrolipoyl dehydrogenase: DLD.

Further reactions
- (S)-Malate <=> Pyruvate + CO2. (S)-Malate + NADP+ <=> Pyruvate + CO2 + NADPH + H+ (R00216, EC 1.1.1.40). Catalysed by malate dehydrogenase (oxaloacetate-decarboxylating)(NADP+): ME1 (102511425), ME3 (102516728).
- Oxaloacetate <=> (S)-Malate. (S)-Malate + NAD+ <=> Oxaloacetate + NADH + H+ (R00342, EC 1.1.1.37). Catalysed by malate dehydrogenase: MDH1 (102516914); malate dehydrogenase: MDH2 (102509576).
- Phosphoenolpyruvate => Pyruvate. ATP + Pyruvate <=> ADP + Phosphoenolpyruvate (R00200, EC 2.7.1.40). Catalysed by pyruvate kinase: PKM (102512285); pyruvate kinase isozymes R/L: PKLR (102522070).
- Acetyl phosphate => Acetate. Acetyl phosphate + H2O <=> Acetate + Orthophosphate (R00317, EC 3.6.1.7). Catalysed by acylphosphatase: ACYP2 (102507726), ACYP1 (102520036).
- Acetyl-CoA => Acetate. Acetyl-CoA + H2O <=> CoA + Acetate (R00227, EC 3.1.2.1). Catalysed by acetyl-CoA hydrolase: ACOT12 (102509429).
- Acetate <=> Acetyl adenylate. ATP + Acetate <=> Diphosphate + Acetyl adenylate (R00316, EC 6.2.1.1). Catalysed by acetyl-CoA synthetase: ACSS1 (102504273), ACSS2 (102508293).
- Acetyl adenylate <=> Acetyl-CoA. Acetyl adenylate + CoA <=> AMP + Acetyl-CoA (R00236, EC 6.2.1.1). Catalysed by acetyl-CoA synthetase: ACSS1, ACSS2.
- Acetyl-CoA => Acetoacetyl-CoA. 2 Acetyl-CoA <=> CoA + Acetoacetyl-CoA (R00238, EC 2.3.1.9). Catalysed by acetyl-CoA C-acetyltransferase: ACAT2 (102510745), ACAT1 (102514417), 102517525.
- (S)-Malate <=> Pyruvate. (S)-Malate + NAD+ <=> Pyruvate + CO2 + NADH + H+ (R00214, EC 1.1.1.38). Catalysed by malate dehydrogenase (oxaloacetate-decarboxylating): ME2 (102507332).
- Pyruvate => Oxaloacetate. ATP + Pyruvate + HCO3- <=> ADP + Orthophosphate + Oxaloacetate (R00344, EC 6.4.1.1). Catalysed by pyruvate carboxylase: PC (102524322).
- Acetyl-CoA => Malonyl-CoA. ATP + Acetyl-CoA + HCO3- <=> ADP + Orthophosphate + Malonyl-CoA (R00742, EC 6.4.1.2). Catalysed by acetyl-CoA carboxylase / biotin carboxylase 2: ACACB (102512242); acetyl-CoA carboxylase / biotin carboxylase 1: ACACA (102506673).
- (R)-Lactate => Pyruvate. (R)-Lactate + 2 Ferricytochrome c <=> Pyruvate + 2 Ferrocytochrome c + 2 H+ (R00197, EC 1.1.2.4). Catalysed by D-lactate dehydrogenase (cytochrome): LDHD (102520740).
- Phosphoenolpyruvate => Pyruvate. Nucleoside triphosphate + Pyruvate <=> NDP + Phosphoenolpyruvate (R02320, EC 2.7.1.40). Catalysed by pyruvate kinase: PKM; pyruvate kinase isozymes R/L: PKLR.
- Oxaloacetate <=> Phosphoenolpyruvate. GTP + Oxaloacetate <=> GDP + Phosphoenolpyruvate + CO2 (R00431, EC 4.1.1.32). Catalysed by phosphoenolpyruvate carboxykinase (GTP): PCK1 (102512293), PCK2 (102517725).
- Oxaloacetate <=> Phosphoenolpyruvate. ITP + Oxaloacetate <=> IDP + Phosphoenolpyruvate + CO2 (R00726, EC 4.1.1.32). Catalysed by phosphoenolpyruvate carboxykinase (GTP): PCK1, PCK2.
- (S)-Malate <=> Fumarate. (S)-Malate <=> Fumarate + H2O (R01082, EC 4.2.1.2). Catalysed by fumarate hydratase, class II: FH (102513098).
- (S)-Lactate <=> Pyruvate. (S)-Lactate + NAD+ <=> Pyruvate + NADH + H+ (R00703, EC 1.1.1.27). Catalysed by L-lactate dehydrogenase: LDHAL6B (102503470), LDHB (102511566), 102511581, 102519711, 102520430.
- Ethanol <=> Acetaldehyde. Ethanol + NADP+ <=> Acetaldehyde + NADPH + H+ (R00746, EC 1.1.1.2). Catalysed by alcohol dehydrogenase (NADP+): AKR1A1 (102508336).
- Acetaldehyde <=> Acetate. Acetaldehyde + NAD+ + H2O <=> Acetate + NADH + H+ (R00710, EC 1.2.1.3). Catalysed by aldehyde dehydrogenase (NAD+): ALDH16A1 (102507986), ALDH2 (102510977), ALDH3A2 (102517581); aldehyde dehydrogenase family 9 member A1: ALDH9A1 (102516577); aldehyde dehydrogenase family 7 member A1: ALDH7A1 (102512958).
- Ethanol <=> Acetaldehyde. Ethanol + NAD+ <=> Acetaldehyde + NADH + H+ (R00754, EC 1.1.1.1). Catalysed by S-(hydroxymethyl)glutathione dehydrogenase / alcohol dehydrogenase: ADH5 (102522598); alcohol dehydrogenase 1/7: 102523613; alcohol dehydrogenase 6: ADH6 (102523105); alcohol dehydrogenase 4: ADH4 (102522854).
- (R)-S-Lactoylglutathione => (R)-Lactate. (R)-S-Lactoylglutathione + H2O <=> Glutathione + (R)-Lactate (R01736, EC 3.1.2.6). Catalysed by hydroxyacylglutathione hydrolase: HAGH (102520549).
- (R)-Lactaldehyde <=> Methylglyoxal. (R)-Lactaldehyde + NAD+ <=> Methylglyoxal + NADH + H+ (R02527, EC 1.1.1.79). Catalysed by glyoxylate/hydroxypyruvate reductase: GRHPR (102524449).
- (R)-S-Lactoylglutathione <=> Methylglyoxal. (R)-S-Lactoylglutathione <=> Glutathione + Methylglyoxal (R02530, EC 4.4.1.5). Catalysed by lactoylglutathione lyase: GLO1 (102504427).

Other genes on the map
- FAHD2A (102507834): fumarylacetoacetate hydrolase domain-containing protein 2A isoform X2 [K29029; EC 5.3.2.2]

Modules complete in this genome
- Pyruvate oxidation, pyruvate => acetyl-CoA (M00307)
